EMBL GEMs Salinisphaera hydrothermalis C41B8: Fatty Acid Metabolism
Organism: Salinisphaera hydrothermalis C41B8
5 reactions and 4 genes.
The model file names no subsystems; reactions are grouped by the subsystem or pathway that their identifiers have in BiGG, VMH, KEGG or MetaCyc, so a group may be only a fragment of its pathway.

1. Fatty acid oxidation (tetradecanoate)
   ATP + 7 CoA + 6 FAD + 6 H2O + 6 NAD+ + Tetradecanoate (n-C14:0) → 7 Acetyl-CoA + AMP + 6 FADH2 + 6 H+ + 6 NADH + Diphosphate  (cytosol)
   Genes: WP_037332665.1 and WP_037332691.1 and WP_037335286.1 and WP_037335288.1

2. PLIPA1E160, EC 3.1.1.32
   H2O + Phosphatidylethanolamine (dihexadecanoyl, n-C16:0) → 2-Acyl-sn-glycero-3-phosphoethanolamine (n-C16:0) + H+ + Hexadecanoate (n-C16:0)  (cytosol)

3. Fatty acid oxidation (n-C16:0)
   ATP + 8 CoA + 7 FAD + 7 H2O + Hexadecanoate (n-C16:0) + 7 NAD+ → 8 Acetyl-CoA + AMP + 7 FADH2 + 7 H+ + 7 NADH + Diphosphate  (cytosol)
   Genes: WP_037332665.1 and WP_037332691.1 and WP_037335286.1 and WP_037335288.1

4. PLIPA1E180, EC 3.1.1.32
   H2O + Phosphatidylethanolamine (dioctadecanoyl, n-C18:0) → 2-Acyl-sn-glycero-3-phosphoethanolamine (n-C18:0) + H+ + Octadecanoate (n-C18:0)  (cytosol)

5. Fatty acid oxidation (octadecanoate)
   ATP + 9 CoA + 8 FAD + 8 H2O + 8 NAD+ + Octadecanoate (n-C18:0) → 9 Acetyl-CoA + AMP + 8 FADH2 + 8 H+ + 8 NADH + Diphosphate  (cytosol)
   Genes: WP_037332665.1 and WP_037332691.1 and WP_037335286.1 and WP_037335288.1

Genes: WP_037332665.1, WP_037332691.1, WP_037335286.1, WP_037335288.1